Nicotinate and nicotinamide metabolism - Leucoraja erinaceus (little skate)
KEGG pathway leri00760
Organism: Leucoraja erinaceus (little skate) (Eukaryotes > Animals > other Vertebrates > Cartilaginous fishes)
Derived from the reference map by orthology, which does not show that the pathway is active here.
Class: Metabolism > Metabolism of cofactors and vitamins

NAD biosynthesis, aspartate => quinolinate => NAD (module M00115, partly present):
1) L-Aspartate => Iminoaspartate. L-Aspartate + NAD+ <=> Iminoaspartate + NADH + H+ (R07410, EC 1.4.1.21). Catalysed by aspartate dehydrogenase: aspdh (129713353). Alternatively: L-Aspartate + NADP+ <=> Iminoaspartate + NADPH + H+ (R07407, EC 1.4.1.21). Catalysed by aspartate dehydrogenase: aspdh.
2) Iminoaspartate => Quinolinate. Reaction R04292. No gene is listed for this step.
3) Quinolinate => Nicotinate D-ribonucleotide. Nicotinate D-ribonucleotide + Diphosphate + CO2 <=> Quinolinate + 5-Phospho-alpha-D-ribose 1-diphosphate (R03348, EC 2.4.2.19). Catalysed by nicotinate-nucleotide pyrophosphorylase (carboxylating): 129708500.
4) Nicotinate D-ribonucleotide <=> Deamino-NAD+. ATP + Nicotinate D-ribonucleotide <=> Diphosphate + Deamino-NAD+ (R03005, EC 2.7.7.1, 2.7.7.18). Catalysed by nicotinamide mononucleotide adenylyltransferase: nmnat2 (129701131).
5) Deamino-NAD+ => NAD+. ATP + Deamino-NAD+ + L-Glutamine + H2O <=> AMP + Diphosphate + NAD+ + L-Glutamate (R00257, EC 6.3.5.1). Catalysed by NAD+ synthase (glutamine-hydrolysing): nadsyn1 (129705588).

Further reactions:
Nicotinate D-ribonucleotide <=> Nicotinate. Nicotinate D-ribonucleotide + Diphosphate + ADP + Orthophosphate <=> Nicotinate + 5-Phospho-alpha-D-ribose 1-diphosphate + ATP + H2O + H+ (R01724, EC 6.3.4.21). Catalysed by nicotinate phosphoribosyltransferase: naprt (129694277).
Nicotinate D-ribonucleotide => Nicotinate D-ribonucleoside. Nicotinate D-ribonucleotide + H2O <=> Nicotinate D-ribonucleoside + Orthophosphate (R03346, EC 3.1.3.5). Catalysed by 5'-nucleotidase: 129713156, 129705745, 129696883, 129697153, 129697154, 129706993, nt5c2a (129704199); 5'-nucleotidase: nt5e (129699563).
Nicotinate D-ribonucleoside <=> Nicotinate. Nicotinate D-ribonucleoside + Orthophosphate <=> Nicotinate + alpha-D-Ribose 1-phosphate + H+ (R02295, EC 2.4.2.1). Catalysed by purine-nucleoside phosphorylase: pnp6 (129705247), pnp4a (129707586).
Nicotinate D-ribonucleoside => Nicotinate D-ribonucleotide. Nicotinate D-ribonucleotide + ADP <=> Nicotinate D-ribonucleoside + ATP (R03347, EC 2.7.1.173). Catalysed by nicotinamide/nicotinate riboside kinase: mibp (129710973).
Deamino-NAD+ => Nicotinate D-ribonucleotide. Deamino-NAD+ + H2O <=> AMP + Nicotinate D-ribonucleotide (R03004, EC 3.6.1.22, 3.6.1.9). Catalysed by ectonucleotide pyrophosphatase/phosphodiesterase family member 1/3: 129697252, 129697253, 129697254; NAD+ diphosphatase: nudt13 (129712943), nudt12 (129695854).
NAD+ => Nicotinamide. NAD+ + H2O <=> Nicotinamide + ADP-ribose (R00102, EC 3.2.2.6). Catalysed by ADP-ribosyl cyclase 1: 129699137; ADP-ribosyl cyclase 2: 129699154; NAD(+) hydrolase SARM1: sarm1 (129710607).
NAD+ => Nicotinamide D-ribonucleotide. NAD+ + H2O <=> AMP + Nicotinamide D-ribonucleotide (R00103, EC 3.6.1.22, 3.6.1.9). Catalysed by ectonucleotide pyrophosphatase/phosphodiesterase family member 1/3: 129697252, 129697253, 129697254; NAD+ diphosphatase: nudt13, nudt12.
Nicotinamide D-ribonucleotide <=> NAD+. ATP + Nicotinamide D-ribonucleotide <=> Diphosphate + NAD+ (R00137, EC 2.7.7.1, 2.7.7.18). Catalysed by nicotinamide mononucleotide adenylyltransferase: nmnat2.
NAD+ => NADP+. ATP + NAD+ <=> ADP + NADP+ (R00104, EC 2.7.1.23). Catalysed by NAD+ kinase: 129703394, 129711689, nadk2 (129694392).
NADP+ => Nicotinamide. NADP+ + Nicotinate <=> Nicotinamide + Nicotinic acid adenine dinucleotide phosphate (R00119, EC 2.4.99.20). Catalysed by ADP-ribosyl cyclase 1: 129699137; ADP-ribosyl cyclase 2: 129699154.
NAD+ => Nicotinamide. NAD+ + Histone N6-acetyl-L-lysine + H2O <=> Nicotinamide + Histone-L-lysine + O-Acetyl-ADP-ribose + H+ (R10633, EC 2.3.1.286). Catalysed by NAD-dependent protein deacetylase sirtuin 1: sirt1 (129704215); NAD-dependent protein deacetylase sirtuin 2: sirt2 (129714123); NAD-dependent protein deacetylase sirtuin 3: 129705537; NAD-dependent protein deacetylase/lipoamidase sirtuin 4: sirt4 (129709094); NAD-dependent protein deacetylase sirtuin 5: sirt5 (129708330); NAD-dependent protein deacetylase sirtuin 6: sirt6 (129711247); NAD-dependent protein deacetylase sirtuin 7: sirt7 (129708275).
NAD+ => Nicotinamide. NAD+ + Protein N6-acetyl-L-lysine + H2O <=> Nicotinamide + Protein lysine + O-Acetyl-ADP-ribose + H+ (R10634, EC 2.3.1.286). Catalysed by NAD-dependent protein deacetylase sirtuin 1: sirt1; NAD-dependent protein deacetylase sirtuin 2: sirt2; NAD-dependent protein deacetylase sirtuin 3: 129705537; NAD-dependent protein deacetylase/lipoamidase sirtuin 4: sirt4; NAD-dependent protein deacetylase sirtuin 5: sirt5; NAD-dependent protein deacetylase sirtuin 6: sirt6; NAD-dependent protein deacetylase sirtuin 7: sirt7.
NAD+ <=> NADP+. NADPH + NAD+ + H+ <=> NADP+ + NADH + H+ (R13176, EC 7.1.1.1). Catalysed by proton-translocating NAD(P)+ transhydrogenase: 129712568.
Nicotinamide D-ribonucleotide <=> Nicotinamide. Nicotinamide D-ribonucleotide + Diphosphate <=> Nicotinamide + 5-Phospho-alpha-D-ribose 1-diphosphate (R01271, EC 2.4.2.12). Catalysed by nicotinamide phosphoribosyltransferase: nampt1 (129706206), nampt2 (129704485).
Nicotinamide D-ribonucleotide => Nicotinamide-beta-riboside. Nicotinamide D-ribonucleotide + H2O <=> Nicotinamide-beta-riboside + Orthophosphate (R02323, EC 3.1.3.5). Catalysed by 5'-nucleotidase: 129713156, 129705745, 129696883, 129697153, 129697154, 129706993, nt5c2a; 5'-nucleotidase: nt5e.
Nicotinamide-beta-riboside <=> Nicotinamide. Nicotinamide-beta-riboside + Orthophosphate <=> Nicotinamide + alpha-D-Ribose 1-phosphate (R02294, EC 2.4.2.1). Catalysed by purine-nucleoside phosphorylase: pnp6, pnp4a.
Nicotinamide-beta-riboside => Nicotinamide D-ribonucleotide. ATP + Nicotinamide-beta-riboside <=> ADP + Nicotinamide D-ribonucleotide (R02324, EC 2.7.1.22). Catalysed by nicotinamide/nicotinate riboside kinase: mibp.

Compounds on the reference map, across all species:
NAD+; NADP+; Pyruvate; Succinate; L-Aspartate; Glycerone phosphate; Fumarate; Nicotinamide; Propanoate; Succinate semialdehyde; Nicotinate; 4-Aminobutanoate; Nicotinamide D-ribonucleotide; Nicotine; Deamino-NAD+; 2,3-Dimethylmaleate; 6-Hydroxynicotinate; (S)-6-Hydroxynicotine; 2,5-Dihydroxypyridine; Nicotinate D-ribonucleotide; 6-Hydroxypseudooxynicotine; Maleic acid; Maleamate; Methylitaconate; 1-Methylnicotinamide; 2-Methyleneglutarate; (R)-6-Hydroxynicotine; 2,6-Dihydroxypyridine; Nicotinamide-beta-riboside; 2,3,6-Trihydroxypyridine; (2R,3S)-2,3-Dimethylmalate; Quinolinate; 6-Oxo-1,4,5,6-tetrahydronicotinate; Nicotinurate; Iminoaspartate; Nicotinate D-ribonucleoside; N1-Methyl-2-pyridone-5-carboxamide; N1-Methyl-4-pyridone-5-carboxamide; 1-Methylpyrrolinium; 2,6-Dihydroxynicotinate; 2,6-Dihydroxypseudooxynicotine; 4-Methylaminobutyrate; 2,6-Dihydroxy-N-methylmyosmine; Blue pigment; 2-Formylglutarate; (R)-Nicotine; (S)-2-(Hydroxymethyl)glutarate; N-Formylmaleamic acid; 4-Oxo-1-(3-pyridyl)-1-butanone; 3-Succinoylpyridine; 6-Hydroxy-3-succinoylpyridine; Pseudooxynicotine; 3,3'-Bipyridine-2,2',5,5',6,6'-hexol; 5-(N-Methyl-4,5-dihydro-1H-pyrrol-2-yl)pyridin-2-ol; N-Methylmyosmine

Modules complete in this genome:
NAD biosynthesis, tryptophan => quinolinate => NAD (M00912)

Related pathways:
Citrate cycle (TCA cycle); Alanine, aspartate and glutamate metabolism; Tryptophan metabolism; Pyruvate metabolism
